A KEGG organism pathway
Organism: Meiothermus ruber DSM 1279 (Prokaryotes > Bacteria > Deinococcota > Meiothermus)
Derived from the reference map by orthology, which does not show that the pathway is active here.

[Reactions]
* L-Selenocysteine => L-Alanine + Hydrogen selenide. L-Selenocysteine + Reduced acceptor <=> Hydrogen selenide + L-Alanine + Acceptor (R03599, EC 4.4.1.16). Catalysed by cysteine desulfurase / selenocysteine lyase: K649_10960.
* Selenate => Adenylyl selenate. ATP + Selenate <=> Diphosphate + Adenylyl selenate (R04929, EC 2.7.7.4). Catalysed by sulfate adenylyltransferase: sat (K649_03920).
* L-Selenocysteine => L-Selenocystathionine. O-Phosphorylhomoserine + L-Selenocysteine <=> L-Selenocystathionine + Orthophosphate (R04944, EC 2.5.1.48). Catalysed by cystathionine gamma-synthase: K649_06865.
* L-Selenocystathionine => Selenohomocysteine. L-Selenocystathionine + H2O <=> Selenohomocysteine + Ammonia + Pyruvate (R04941, EC 4.4.1.13). Catalysed by cysteine-S-conjugate beta-lyase: K649_01685.
* Selenohomocysteine => L-Selenomethionine. Selenohomocysteine + 5-Methyltetrahydropteroyltri-L-glutamate <=> L-Selenomethionine + Tetrahydropteroyltri-L-glutamate (R09365, EC 2.1.1.13, 2.1.1.14). Catalysed by 5-methyltetrahydrofolate--homocysteine methyltransferase: K649_05340; 5-methyltetrahydropteroyltriglutamate--homocysteine methyltransferase: K649_04475.
* L-Selenomethionine => Selenomethionyl-tRNA(Met). ATP + L-Selenomethionine + tRNA(Met) <=> AMP + Diphosphate + Selenomethionyl-tRNA(Met) (R04773, EC 6.1.1.10). Catalysed by methionyl-tRNA synthetase: K649_06410.
* L-Selenocysteine => L-Selenocystathionine. O-Succinyl-L-homoserine + L-Selenocysteine <=> L-Selenocystathionine + Succinate (R04946, EC 2.5.1.48). Catalysed by cystathionine gamma-synthase: K649_06865.
* Selenite => Hydrogen selenide. Hydrogen selenide + 3 NADP+ + 3 H2O <=> Selenite + 3 NADPH + 5 H+ (R03596, EC 1.8.1.9). Catalysed by thioredoxin reductase (NADPH): K649_08130.
* Methylselenic acid => Methaneselenol. 2 NADPH + 2 H+ + Methylselenic acid <=> 2 NADP+ + 2 H2O + Methaneselenol (R09372, EC 1.8.1.9). Catalysed by thioredoxin reductase (NADPH): K649_08130.

Name of this pathway: Selenocompound metabolism - Meiothermus ruber DSM 1279
KEGG pathway mre00450
Class: Metabolism > Metabolism of other amino acids
